A KEGG organism pathway
Organism: Klebsiella variicola DSM 15968 (Prokaryotes > Bacteria > Enterobacteria > Klebsiella)
Genes are placed on KEGG's reference pathway by orthology. The organism may not use every step.

Reaction sequence 1
1) Phenylacetic acid => Phenylacetyl-CoA. ATP + Phenylacetic acid + CoA <=> AMP + Diphosphate + Phenylacetyl-CoA (R02539, EC 6.2.1.30). Catalysed by phenylacetate-CoA ligase: SP68_00760.
2) Phenylacetyl-CoA => 2-(1,2-Epoxy-1,2-dihydrophenyl)acetyl-CoA. Phenylacetyl-CoA + Oxygen + NADPH + H+ <=> 2-(1,2-Epoxy-1,2-dihydrophenyl)acetyl-CoA + H2O + NADP+ (R09838, EC 1.14.13.149). Catalysed by ring-1,2-phenylacetyl-CoA epoxidase subunit PaaA: SP68_00710; ring-1,2-phenylacetyl-CoA epoxidase subunit PaaB: SP68_00715; ring-1,2-phenylacetyl-CoA epoxidase subunit PaaC: SP68_00720; ring-1,2-phenylacetyl-CoA epoxidase subunit PaaD: SP68_00725; ring-1,2-phenylacetyl-CoA epoxidase subunit PaaE: SP68_00730.
3) 2-(1,2-Epoxy-1,2-dihydrophenyl)acetyl-CoA <=> 2-Oxepin-2(3H)-ylideneacetyl-CoA (R09837, EC 5.3.3.18). Catalysed by 2-(1,2-epoxy-1,2-dihydrophenyl)acetyl-CoA isomerase: SP68_00740.
4) 2-Oxepin-2(3H)-ylideneacetyl-CoA => 3-Oxo-5,6-dehydrosuberyl-CoA semialdehyde. 2-Oxepin-2(3H)-ylideneacetyl-CoA + H2O <=> 3-Oxo-5,6-dehydrosuberyl-CoA semialdehyde (R09836, EC 3.3.2.12). Catalysed by oxepin-CoA hydrolase / 3-oxo-5,6-dehydrosuberyl-CoA semialdehyde dehydrogenase: SP68_00705.
5) 3-Oxo-5,6-dehydrosuberyl-CoA semialdehyde => 3-Oxo-5,6-dehydrosuberyl-CoA. 3-Oxo-5,6-dehydrosuberyl-CoA semialdehyde + NADP+ + H2O <=> 3-Oxo-5,6-dehydrosuberyl-CoA + NADPH + H+ (R09820, EC 1.2.1.91). Catalysed by oxepin-CoA hydrolase / 3-oxo-5,6-dehydrosuberyl-CoA semialdehyde dehydrogenase: SP68_00705.
6) 3-Oxo-5,6-dehydrosuberyl-CoA => 5-Carboxy-2-pentenoyl-CoA. 3-Oxo-5,6-dehydrosuberyl-CoA + CoA <=> 5-Carboxy-2-pentenoyl-CoA + Acetyl-CoA (R09839, EC 2.3.1.223). Catalysed by 3-oxo-5,6-didehydrosuberyl-CoA/3-oxoadipyl-CoA thiolase: SP68_00755; 2-(1,2-epoxy-1,2-dihydrophenyl)acetyl-CoA isomerase: SP68_00740.
7) 5-Carboxy-2-pentenoyl-CoA => (3S)-3-Hydroxyadipyl-CoA. 5-Carboxy-2-pentenoyl-CoA + H2O <=> (3S)-3-Hydroxyadipyl-CoA (R06942, EC 4.2.1.17). Catalysed by enoyl-CoA hydratase: SP68_00735.
8) (3S)-3-Hydroxyadipyl-CoA => 3-Oxoadipyl-CoA. (3S)-3-Hydroxyadipyl-CoA + NAD+ <=> 3-Oxoadipyl-CoA + NADH + H+ (R06941, EC 1.1.1.157). Catalysed by 3-hydroxybutyryl-CoA dehydrogenase: SP68_00745, SP68_03880.
9) 3-Oxoadipyl-CoA => Succinyl-CoA. Succinyl-CoA + Acetyl-CoA <=> CoA + 3-Oxoadipyl-CoA (R00829, EC 2.3.1.174). Catalysed by 3-oxo-5,6-didehydrosuberyl-CoA/3-oxoadipyl-CoA thiolase: SP68_00755.

Reaction sequence 2 (genes listed for only part of it)
1) trans-Cinnamate => cis-3-(3-Carboxyethenyl)-3,5-cyclohexadiene-1,2-diol. Reaction R06783. No gene is listed for this step.
2) cis-3-(3-Carboxyethenyl)-3,5-cyclohexadiene-1,2-diol => trans-2,3-Dihydroxycinnamate. Reaction R06785. No gene is listed for this step.
3) From the substrate of step 1: trans-Cinnamate => trans-3-Hydroxycinnamate. Reaction R06781. No gene is listed for this step.
4) trans-3-Hydroxycinnamate => trans-2,3-Dihydroxycinnamate. trans-3-Hydroxycinnamate + Oxygen + NADH + H+ <=> trans-2,3-Dihydroxycinnamate + H2O + NAD+ (R06787, EC 1.14.13.127). Catalysed by 3-(3-hydroxy-phenyl)propionate hydroxylase: mhpA (SP68_04240).
5) trans-2,3-Dihydroxycinnamate => 2-Hydroxy-6-ketononatrienedioate. trans-2,3-Dihydroxycinnamate + Oxygen <=> 2-Hydroxy-6-ketononatrienedioate (R06788, EC 1.13.11.16). Catalysed by 2,3-dihydroxyphenylpropionate 1,2-dioxygenase: mhpB (SP68_04235).
6) 2-Hydroxy-6-ketononatrienedioate => 2-Hydroxy-2,4-pentadienoate. 2-Hydroxy-6-ketononatrienedioate + H2O <=> 2-Hydroxy-2,4-pentadienoate + Fumarate (R06789, EC 3.7.1.14). Catalysed by 2-hydroxy-6-oxonona-2,4-dienedioate hydrolase: SP68_04230.
7) 2-Hydroxy-2,4-pentadienoate => 4-Hydroxy-2-oxopentanoate. 2-Hydroxy-2,4-pentadienoate + H2O <=> 4-Hydroxy-2-oxopentanoate (R02601, EC 4.2.1.80). Catalysed by 2-keto-4-pentenoate hydratase: SP68_04225.
8) 4-Hydroxy-2-oxopentanoate => Acetaldehyde. Acetaldehyde + Pyruvate <=> 4-Hydroxy-2-oxopentanoate (R00750, EC 4.1.3.39). Catalysed by 4-hydroxy 2-oxovalerate aldolase: SP68_04215.
9) Acetaldehyde <=> Acetyl-CoA. Acetaldehyde + CoA + NAD+ <=> Acetyl-CoA + NADH + H+ (R00228, EC 1.2.1.10). Catalysed by acetaldehyde dehydrogenase: SP68_04220.

Further reactions
- 3-(2,3-Dihydroxyphenyl)propanoate => 2-Hydroxy-6-oxonona-2,4-diene-1,9-dioate. 3-(2,3-Dihydroxyphenyl)propanoate + Oxygen <=> 2-Hydroxy-6-oxonona-2,4-diene-1,9-dioate (R04376, EC 1.13.11.16). Catalysed by 2,3-dihydroxyphenylpropionate 1,2-dioxygenase: mhpB.
- 2-Hydroxy-6-oxonona-2,4-diene-1,9-dioate => Succinate + 2-Hydroxy-2,4-pentadienoate. 2-Hydroxy-2,4-pentadienoate + Succinate <=> 2-Hydroxy-6-oxonona-2,4-diene-1,9-dioate + H2O (R02603, EC 3.7.1.14). Catalysed by 2-hydroxy-6-oxonona-2,4-dienedioate hydrolase: SP68_04230.
- 3-(3-Hydroxyphenyl)propanoic acid => 3-(2,3-Dihydroxyphenyl)propanoate. 3-(3-Hydroxyphenyl)propanoic acid + Oxygen + NADH + H+ <=> 3-(2,3-Dihydroxyphenyl)propanoate + H2O + NAD+ (R06786, EC 1.14.13.127). Catalysed by 3-(3-hydroxy-phenyl)propionate hydroxylase: mhpA.
- Phenylacetyl-CoA => Phenylacetic acid. Phenylacetyl-CoA + H2O <=> Phenylacetic acid + CoA (R09840, EC 3.1.2.-). Catalysed by acyl-CoA thioesterase: SP68_00750.
- Phenyllactate <=> Phenylpyruvate. Phenyllactate + NAD+ <=> Phenylpyruvate + NADH + H+ (R01370, EC 1.1.1.237). Catalysed by hydroxycarboxylate dehydrogenase B: SP68_04050.
- Phenylpyruvate <=> L-Phenylalanine. L-Phenylalanine + 2-Oxoglutarate <=> Phenylpyruvate + L-Glutamate (R00694, EC 2.6.1.1, 2.6.1.57, 2.6.1.9). Catalysed by aspartate aminotransferase: SP68_05895, SP68_24785; aspartate aminotransferase: SP68_23340; histidinol-phosphate aminotransferase: SP68_06385; aromatic-amino-acid transaminase: SP68_00520, SP68_16315.
- D-Phenylalanine => Phenylpyruvate. D-Phenylalanine + H2O + Quinone <=> Phenylpyruvate + Ammonia + Hydroquinone (R01374, EC 1.4.5.1). Catalysed by D-amino-acid dehydrogenase: SP68_04490, SP68_05235.
- Phenylacetaldehyde <=> Phenylacetic acid. Phenylacetaldehyde + NAD+ + H2O <=> Phenylacetic acid + NADH + H+ (R02536, EC 1.2.1.39). Catalysed by phenylacetaldehyde dehydrogenase: SP68_00635, SP68_21200.
- 2-Phenylacetamide => Phenylacetic acid. 2-Phenylacetamide + H2O <=> Phenylacetic acid + Ammonia (R02540, EC 3.5.1.4). Catalysed by amidase: SP68_01995.
- L-Phenylalanine => N-Acetyl-L-phenylalanine. Acetyl-CoA + L-Phenylalanine <=> CoA + N-Acetyl-L-phenylalanine (R00693, EC 2.3.1.53). Catalysed by L-phenylalanine/L-methionine N-acetyltransferase: SP68_13180.
- L-Phenylalanine => 2-Phenylacetamide. L-Phenylalanine + Oxygen <=> 2-Phenylacetamide + CO2 (R00698, EC 1.11.1.21). Catalysed by catalase-peroxidase: SP68_02665.
- Phenethylamine <=> Phenylacetaldehyde. Phenethylamine + Oxygen + H2O <=> Phenylacetaldehyde + Ammonia + Hydrogen peroxide (R02613, EC 1.4.3.21). Catalysed by primary-amine oxidase: tynA (SP68_00700).
- Phenyllactate <=> Phenylpyruvate. Phenyllactate + NADP+ <=> Phenylpyruvate + NADPH + H+ (R01371, EC 1.1.1.237). Catalysed by hydroxycarboxylate dehydrogenase B: SP68_04050.
- Phenylethyl alcohol <=> Phenylacetaldehyde. Phenylethyl alcohol + NAD+ <=> Phenylacetaldehyde + NADH + H+ (R02611, EC 1.1.1.90). Catalysed by aryl-alcohol dehydrogenase: SP68_03250.

Compounds on the reference map, across all species
Pyruvate; Acetyl-CoA; Succinate; L-Phenylalanine; L-Tyrosine; Acetaldehyde; Succinyl-CoA; Fumarate; Phenylpyruvate; trans-Cinnamate; Benzoyl-CoA; Phenylacetyl-CoA; 2-Hydroxy-2,4-pentadienoate; Phenylacetaldehyde; 4-Hydroxyphenylacetate; 3-(2-Hydroxyphenyl)propanoate; trans-2-Hydroxycinnamate; alpha-Oxo-benzeneacetic acid; 3-Oxoadipyl-CoA; D-Phenylalanine; 2-Phenylacetamide; 2-Hydroxy-3-phenylpropenoate; N-Acetyl-L-phenylalanine; 4-Hydroxy-2-oxopentanoate; 3-(2,3-Dihydroxyphenyl)propanoate; Phenylacetylglutamine; 2-Hydroxy-6-oxonona-2,4-diene-1,9-dioate; Phenethylamine; 3-Hydroxyphenylacetate; Phenylacetylglycine; Phenyllactate; Phenylpropanoate; 2-Hydroxyphenylacetate; Phenylethyl alcohol; 2,6-Dihydroxyphenylacetate; Phenylacetic acid; 3-(3-Hydroxyphenyl)propanoic acid; cis-3-(Carboxy-ethyl)-3,5-cyclo-hexadiene-1,2-diol; trans-3-Hydroxycinnamate; cis-3-(3-Carboxyethenyl)-3,5-cyclohexadiene-1,2-diol; trans-2,3-Dihydroxycinnamate; 2-Hydroxy-6-ketononatrienedioate; 5-Carboxy-2-pentenoyl-CoA; (3S)-3-Hydroxyadipyl-CoA; Phenylglyoxylyl-CoA; 3-Oxo-5,6-dehydrosuberyl-CoA; 3-Oxo-5,6-dehydrosuberyl-CoA semialdehyde; 2-Oxepin-2(3H)-ylideneacetyl-CoA; 2-(1,2-Epoxy-1,2-dihydrophenyl)acetyl-CoA

This pathway is Phenylalanine metabolism - Klebsiella variicola DSM 15968.
KEGG pathway kvq00360
Class: Metabolism > Amino acid metabolism

Modules complete in this genome
- Trans-cinnamate degradation, trans-cinnamate => acetyl-CoA (M00545)
- Phenylacetate degradation, phenylaxetate => acetyl-CoA/succinyl-CoA (M00878)

Related pathways
- Glycolysis / Gluconeogenesis; Citrate cycle (TCA cycle); Tyrosine metabolism; Benzoate degradation; Phenylalanine, tyrosine and tryptophan biosynthesis; Styrene degradation
